One carbon pool by folate in Streptomyces sudanensis
Subsystem of 436397.5 (emmamglass/ProbioticsAndWomensHealth), a genome-scale metabolic model of Streptomyces sudanensis. It holds 8 reactions and 14 genes.
The model file names no subsystems; reactions are grouped by the subsystem or pathway that their identifiers have in BiGG, VMH, KEGG or MetaCyc, so a group may be only a fragment of its pathway.
Gene identifiers with a prefix, such as thef:E1B22_06155, appear to be sequence matches in KEGG and can belong to other species.

1. 5-Formyltetrahydrofolate Cyclo-Ligase, EC 6.3.3.2
   5-Formyltetrahydrofolate + ATP → 5-10-Methenyltetrahydrofolate + ADP + Phosphate  (cytosol)
   Genes: thef:E1B22_06155 or lpil:LIP_0154 or srn:A4G23_02223

2. Methenyltetrahydrofolate Cyclohydrolase, EC 3.5.4.9
   10-Formyltetrahydrofolate + H+ ⇌ H2O + 5-10-Methenyltetrahydrofolate  (cytosol)
   Genes: srn:A4G23_03495

3. Methylenetetrahydrofolate Dehydrogenase (Nadp+), EC 1.5.1.5
   NADPH + 5-10-Methenyltetrahydrofolate ⇌ NADP + 5-10-Methylenetetrahydrofolate  (cytosol)
   Genes: srn:A4G23_03495

4. 5-Methyltetrahydrofolate:Nad+ Oxidoreductase, EC 1.5.1.20
   5-10-Methylenetetrahydrofolate + NADH + H+ ⇌ 5-Methyltetrahydrofolate + NAD  (cytosol)
   Genes: bbar:RHAL1_02630 or slau:SLA_4171 or srn:A4G23_01293

5. 5,10-methylenetetrahydrofolate reductase (FADH)-(NADP), EC 1.5.1.20
   NADPH + H+ + 5-10-Methylenetetrahydrofolate ⇌ NADP + 5-Methyltetrahydrofolate  (cytosol)
   Genes: bbar:RHAL1_02630 or slau:SLA_4171 or srn:A4G23_01293

6. N2-Formyl-N1-(5-phospho-D-ribosyl)glycinamide formyltransferase, EC 2.1.2.2
   2 H+ + Tetrahydrofolate + N-Formyl-GAR ⇌ H2O + 5-10-Methenyltetrahydrofolate + GAR  (cytosol)
   Genes: srn:A4G23_03488 or emv:HQR01_02495

7. 10-Formyltetrahydrofolate:L-methionyl-tRNA N-formyltransferase, EC 2.1.2.9
   L-Methionyl-tRNA + 10-Formyltetrahydrofolate ⇌ N-Formylmethionyl-tRNA + H+ + Tetrahydrofolate  (cytosol)
   Genes: srn:A4G23_00717 or exm:U719_10860 or ean:Eab7_1776

8. RXN-6321, EC 2.1.2.10
   H+ + 5-Formyltetrahydrofolate → H2O + 5-10-Methenyltetrahydrofolate  (cytosol)
   Genes: srn:A4G23_04041 or naj:B1756_10535